Pathway: Selenocompound metabolism - Capricornis sumatraensis (Sumatran serow)
KEGG pathway csum00450
Organism: Capricornis sumatraensis (Sumatran serow) (Eukaryotes > Animals > Mammals > Artiodactyla)
Genes are placed on KEGG's reference pathway by orthology. The organism may not use every step.
Class: Metabolism > Metabolism of other amino acids

Reactions
L-Selenocysteine => L-Alanine + Hydrogen selenide. L-Selenocysteine + Reduced acceptor <=> Hydrogen selenide + L-Alanine + Acceptor (R03599, EC 4.4.1.16). Catalysed by selenocysteine lyase: SCLY (138072966).
Hydrogen selenide => Selenophosphoric acid. ATP + Hydrogen selenide + H2O <=> AMP + Selenophosphoric acid + Orthophosphate (R03595, EC 2.7.9.3). Catalysed by selenide, water dikinase: SEPHS2 (138075875), SEPHS1 (138091017).
O-Phosphoseryl-tRNA(Sec) + Selenophosphoric acid => L-Selenocysteinyl-tRNA(Sec). O-Phosphoseryl-tRNA(Sec) + Selenophosphoric acid + H2O <=> L-Selenocysteinyl-tRNA(Sec) + 2 Orthophosphate (R08224, EC 2.9.1.2). Catalysed by O-phospho-L-seryl-tRNASec:L-selenocysteinyl-tRNA synthase: SEPSECS (138081948).
Dimethyl selenide <=> Trimethylselenonium. S-Adenosyl-L-methionine + Dimethyl selenide <=> S-Adenosyl-L-homocysteine + Trimethylselenonium (R09370, EC 2.1.1.96). Catalysed by methyltransferase: 138080361.
Selenate => Adenylyl selenate. ATP + Selenate <=> Diphosphate + Adenylyl selenate (R04929, EC 2.7.7.4). Catalysed by 3'-phosphoadenosine 5'-phosphosulfate synthase: PAPSS2 (138070139), PAPSS1 (138081931).
Se-Methyl-L-selenocysteine => Methaneselenol. Se-Methyl-L-selenocysteine + H2O <=> Pyruvate + Ammonia + Methaneselenol (R09366, EC 4.4.1.1, 4.4.1.13). Catalysed by kynurenine---oxoglutarate transaminase / cysteine-S-conjugate beta-lyase / glutamine---phenylpyruvate transaminase: KYAT3 (138073212), KYAT1 (138086016); cystathionine gamma-lyase: CTH (138072818).
Se-Methyl-L-selenocysteine => Methylselenopyruvate. Se-Methyl-L-selenocysteine + 4-Methylthio-2-oxobutanoic acid <=> Methylselenopyruvate + L-Methionine (R09373, EC 2.6.1.-). Catalysed by kynurenine---oxoglutarate transaminase / cysteine-S-conjugate beta-lyase / glutamine---phenylpyruvate transaminase: KYAT3, KYAT1.
L-Selenocystathionine => Selenohomocysteine. L-Selenocystathionine + H2O <=> Selenohomocysteine + Ammonia + Pyruvate (R04941, EC 4.4.1.13). Catalysed by kynurenine---oxoglutarate transaminase / cysteine-S-conjugate beta-lyase / glutamine---phenylpyruvate transaminase: KYAT3, KYAT1.
Selenohomocysteine => L-Selenomethionine. Selenohomocysteine + 5-Methyltetrahydropteroyltri-L-glutamate <=> L-Selenomethionine + Tetrahydropteroyltri-L-glutamate (R09365, EC 2.1.1.13). Catalysed by 5-methyltetrahydrofolate--homocysteine methyltransferase: MTR (138087678).
L-Selenomethionine => Methaneselenol. L-Selenomethionine + H2O <=> Methaneselenol + Ammonia + 2-Oxobutanoate (R04770, EC 4.4.1.1). Catalysed by cystathionine gamma-lyase: CTH.
L-Selenomethionine => Selenomethionyl-tRNA(Met). ATP + L-Selenomethionine + tRNA(Met) <=> AMP + Diphosphate + Selenomethionyl-tRNA(Met) (R04773, EC 6.1.1.10). Catalysed by methionyl-tRNA synthetase: MARS2 (138076822), MARS1 (138077800).
Selenite => Hydrogen selenide. Hydrogen selenide + 3 NADP+ + 3 H2O <=> Selenite + 3 NADPH + 5 H+ (R03596, EC 1.8.1.9). Catalysed by thioredoxin reductase (NADPH): TXNRD1 (138077593), TXNRD3 (138087818), TXNRD2 (138093630).
L-Seryl-tRNA(Sec) => O-Phosphoseryl-tRNA(Sec). L-Seryl-tRNA(Sec) + ATP <=> O-Phosphoseryl-tRNA(Sec) + ADP (R08223, EC 2.7.1.164). Catalysed by O-phosphoseryl-tRNA(Sec) kinase: PSTK (138070464).
Methylselenic acid => Methaneselenol. 2 NADPH + 2 H+ + Methylselenic acid <=> 2 NADP+ + 2 H2O + Methaneselenol (R09372, EC 1.8.1.9). Catalysed by thioredoxin reductase (NADPH): TXNRD1, TXNRD3, TXNRD2.
